DUMP biosynthesis in Rhodobacter aestuarii

Class: Pyrimidine metabolism. Proteins placed by automatic annotation (unreviewed entries).

Sub-pathway: dUMP from dCTP (dUTP route)
Step 2 of 2: dUTP diphosphatase (EC 3.6.1.23). Genes: dut (SAMN05421580_107161, A0A1N7NBP0)
  dUTP + H2O = dUMP + diphosphate + H(+) [RHEA:10248]
